Chorismate biosynthesis in Campylobacter aviculae

Class: Metabolic intermediate biosynthesis. Proteins placed by automatic annotation (unreviewed entries).

Sub-pathway: chorismate from D-erythrose 4-phosphate and phosphoenolpyruvate
Step 2 of 7: 3-dehydroquinate synthase (EC 4.2.3.4). Genes: aroB (CQA76_00670, A0A4U7BUQ5)
  7-phospho-2-dehydro-3-deoxy-D-arabino-heptonate = 3-dehydroquinate + phosphate [RHEA:21968]
Step 3 of 7: 3-dehydroquinate dehydratase (EC 4.2.1.10). Genes: aroQ (CQA76_01675, A0A4U7BLR4)
  3-dehydroquinate = 3-dehydroshikimate + H2O [RHEA:21096]
Step 4 of 7: shikimate dehydrogenase (NADP(+)) (EC 1.1.1.25). Genes: aroE (CQA76_03240, A0A4V6DWL8)
  shikimate + NADP(+) = 3-dehydroshikimate + NADPH + H(+) [RHEA:17737]
Step 5 of 7: shikimate kinase (EC 2.7.1.71). Genes: aroK (CQA76_03150, A0A4U7BUE5)
  shikimate + ATP = 3-phosphoshikimate + ADP + H(+) [RHEA:13121]
Step 6 of 7: 3-phosphoshikimate 1-carboxyvinyltransferase (EC 2.5.1.19). Genes: aroA (CQA76_04600, A0A4U7BNV2)
  3-phosphoshikimate + phosphoenolpyruvate = 5-O-(1-carboxyvinyl)-3-phosphoshikimate + phosphate [RHEA:21256]
Step 7 of 7: chorismate synthase (EC 4.2.3.5). Genes: aroC (CQA76_01435, A0A4V6DWW3)
  5-O-(1-carboxyvinyl)-3-phosphoshikimate = chorismate + phosphate [RHEA:21020]
